EMBL GEMs Sphingomonas wittichii RW1: Membrane bioenergetics
Organism: Sphingomonas wittichii RW1
3 reactions and 2 genes.
The model file names no subsystems; reactions are grouped by the subsystem or pathway that their identifiers have in BiGG, VMH, KEGG or MetaCyc, so a group may be only a fragment of its pathway.

reaction | equation | compartment | EC | gene rule | PMID
FMN reductase  NADPH dependent | FMN + H+ + NADPH => NADP+ + Flavin mononucleotide reduced | cytosol | - | - | -
NADH dehydrogenase  Menaquinone 7  no proton | H+ + NADH + Menaquinone 7 => NAD+ + Menaquinol 7 | cytosol | - | WP_012049161.1 or WP_029549117.1 | -
Nitrate reductase | 2 H+ [cytosol] + Nitrate [cytosol] + Menaquinol 7 [cytosol] => H2O [cytosol] + Nitrite [cytosol] + 2 H+ [extracellular space] + Menaquinone 7 [cytosol] | several | - | - | -

Genes: WP_012049161.1, WP_029549117.1